MapMan bin: Protein biosynthesis > ribosome biogenesis > small ribosomal subunit (SSU) > SSU proteome > component RPS2
Species: Zostera marina
Database: MapMan bin assignment (PLAZA 5.0)
Identifier: 17.1.3.1.2
Parent bin: Protein biosynthesis > ribosome biogenesis > small ribosomal subunit (SSU) > SSU proteome

Genes assigned to this bin (2):
- Zosma02g19710
- Zosma02g19640
